Mycolic acid biosynthesis in Mycobacterium simiae

Class: Lipid metabolism. Proteins placed by automatic annotation (unreviewed entries).

Member: enoyl-[acyl-carrier-protein] reductase (NADH) (EC 1.3.1.9). Genes: B5M45_20665 (A0A1X0XYN5), fabI (F0Q45_01295, A0A5B1BW85)
  a 2,3-saturated acyl-CoA + NAD(+) = a (2E)-enoyl-CoA + NADH + H(+) [RHEA:18177]
  a 2,3-saturated acyl-[ACP] + NAD(+) = a (2E)-enoyl-[ACP] + NADH + H(+) [RHEA:10240]
Other members. Genes: B5M45_10630 (A0A1X0Y6A0), B5M45_01855 (A0A1X0YFW7), B5M45_01860 (A0A1X0YGA8), F0Q45_00210 (A0A5B1BVW4), F0Q45_00215 (A0A5B1BW28)
